A KEGG organism pathway
Organism: Aminipila terrae (Prokaryotes > Bacteria > Clostridia > Aminipila)
Derived from the reference map by orthology, which does not show that the pathway is active here.

## Reaction sequence 1 (genes listed for only part of it)
(1) Pyruvate => (S)-2-Acetolactate. (S)-2-Acetolactate + CO2 <=> 2 Pyruvate (R00226, EC 2.2.1.6). Catalysed by acetolactate synthase I/II/III large subunit: ilvB (Ami3637_06995), Ami3637_07735; acetolactate synthase I/III small subunit: ilvN (Ami3637_06990).
(2) (S)-2-Acetolactate <=> 3-Hydroxy-3-methyl-2-oxobutanoic acid (R05071, EC 1.1.1.86). Catalysed by ketol-acid reductoisomerase: ilvC (Ami3637_06985).
(3) 3-Hydroxy-3-methyl-2-oxobutanoic acid <=> (R)-2,3-Dihydroxy-3-methylbutanoate. (R)-2,3-Dihydroxy-3-methylbutanoate + NADP+ <=> 3-Hydroxy-3-methyl-2-oxobutanoic acid + NADPH + H+ (R04440, EC 1.1.1.86). Catalysed by ketol-acid reductoisomerase: ilvC.
  Alternative to steps 2-3: (S)-2-Acetolactate => (R)-2,3-Dihydroxy-3-methylbutanoate. (R)-2,3-Dihydroxy-3-methylbutanoate + NADP+ <=> (S)-2-Acetolactate + NADPH + H+ (R04439, EC 1.1.1.86). Catalysed by ketol-acid reductoisomerase: ilvC.
(4) (R)-2,3-Dihydroxy-3-methylbutanoate => 3-Methyl-2-oxobutanoic acid. Reaction R04441. No gene is listed for this step.
(5) 3-Methyl-2-oxobutanoic acid => L-Valine. L-Valine + 2-Oxoglutarate <=> 3-Methyl-2-oxobutanoic acid + L-Glutamate (R01214, EC 2.6.1.42). Catalysed by branched-chain amino acid aminotransferase: Ami3637_12740.
(6) New starting compound: 2-Oxobutanoate => (S)-2-Aceto-2-hydroxybutanoate. Pyruvate + 2-Oxobutanoate <=> (S)-2-Aceto-2-hydroxybutanoate + CO2 (R08648, EC 2.2.1.6). Catalysed by acetolactate synthase I/II/III large subunit: ilvB, Ami3637_07735; acetolactate synthase I/III small subunit: ilvN.
(7) (S)-2-Aceto-2-hydroxybutanoate <=> (R)-3-Hydroxy-3-methyl-2-oxopentanoate (R05069, EC 1.1.1.86). Catalysed by ketol-acid reductoisomerase: ilvC.
(8) (R)-3-Hydroxy-3-methyl-2-oxopentanoate <=> (R)-2,3-Dihydroxy-3-methylpentanoate. (R)-2,3-Dihydroxy-3-methylpentanoate + NADP+ <=> (R)-3-Hydroxy-3-methyl-2-oxopentanoate + NADPH + H+ (R05068, EC 1.1.1.86). Catalysed by ketol-acid reductoisomerase: ilvC.
(9) (R)-2,3-Dihydroxy-3-methylpentanoate => (S)-3-Methyl-2-oxopentanoic acid. Reaction R05070. No gene is listed for this step.
(10) (S)-3-Methyl-2-oxopentanoic acid => L-Isoleucine. L-Isoleucine + 2-Oxoglutarate <=> (S)-3-Methyl-2-oxopentanoic acid + L-Glutamate (R02199, EC 2.6.1.42). Catalysed by branched-chain amino acid aminotransferase: Ami3637_12740.

## Reaction sequence 2 (genes listed for only part of it)
(1) 3-Methyl-2-oxobutanoic acid + Acetyl-CoA => alpha-Isopropylmalate. alpha-Isopropylmalate + CoA <=> Acetyl-CoA + 3-Methyl-2-oxobutanoic acid + H2O (R01213, EC 2.3.3.13). Catalysed by 2-isopropylmalate synthase: Ami3637_07000.
(2) alpha-Isopropylmalate <=> (2R,3S)-3-Isopropylmalate. alpha-Isopropylmalate <=> 2-Isopropylmaleate + H2O (R03968, EC 4.2.1.33). Catalysed by 3-isopropylmalate/(R)-2-methylmalate dehydratase large subunit: Ami3637_07015, Ami3637_07025; 3-isopropylmalate/(R)-2-methylmalate dehydratase small subunit: leuD (Ami3637_07010), Ami3637_07020. Then: (2R,3S)-3-Isopropylmalate <=> 2-Isopropylmaleate + H2O (R04001, EC 4.2.1.33). Catalysed by 3-isopropylmalate/(R)-2-methylmalate dehydratase large subunit: Ami3637_07015, Ami3637_07025; 3-isopropylmalate/(R)-2-methylmalate dehydratase small subunit: leuD, Ami3637_07020.
(3) (2R,3S)-3-Isopropylmalate => 4-Methyl-2-oxopentanoate. Reaction R04426 then R01652. No gene is listed for this step.

## Further reactions
  L-Threonine => 2-Oxobutanoate. L-Threonine <=> 2-Oxobutanoate + Ammonia (R00996, EC 4.3.1.19). Catalysed by threonine dehydratase: Ami3637_06960.
  (R)-2-Methylmalate => 2-Methylmaleate. (R)-2-Methylmalate <=> 2-Methylmaleate + H2O (R03896, EC 4.2.1.35). Catalysed by 3-isopropylmalate/(R)-2-methylmalate dehydratase large subunit: Ami3637_07015, Ami3637_07025; 3-isopropylmalate/(R)-2-methylmalate dehydratase small subunit: leuD, Ami3637_07020.
  2-Methylmaleate => D-erythro-3-Methylmalate. 2-Methylmaleate + H2O <=> D-erythro-3-Methylmalate (R03898, EC 4.2.1.35). Catalysed by 3-isopropylmalate/(R)-2-methylmalate dehydratase large subunit: Ami3637_07015, Ami3637_07025; 3-isopropylmalate/(R)-2-methylmalate dehydratase small subunit: leuD, Ami3637_07020.
  L-Leucine <=> 4-Methyl-2-oxopentanoate. L-Leucine + 2-Oxoglutarate <=> 4-Methyl-2-oxopentanoate + L-Glutamate (R01090, EC 2.6.1.42). Catalysed by branched-chain amino acid aminotransferase: Ami3637_12740.

This pathway is Valine, leucine and isoleucine biosynthesis - Aminipila terrae.
KEGG pathway amic00290
Class: Metabolism > Amino acid metabolism
